Vesicle trafficking > exocytic trafficking > exocytosis regulation
Eucalyptus grandis, MapMan bin assignment (PLAZA 5.0)

Identifier: 22.5.2
Parent bin: Vesicle trafficking > exocytic trafficking
Child terms with annotated genes: Vesicle trafficking > exocytic trafficking > exocytosis regulation > Exocyst-associated SCD complex (5); Vesicle trafficking > exocytic trafficking > exocytosis regulation > regulatory protein (SCAMP) (4); Vesicle trafficking > exocytic trafficking > exocytosis regulation > regulatory protein (NERD1) (1)

Vesicle trafficking > exocytic trafficking > exocytosis regulation > Exocyst-associated SCD complex (5):
- Eucgr.H04425
- LOC104416527 (coiled-coil domain-containing protein SCD2)
- LOC104421573 (DENN domain and WD repeat-containing protein SCD1)
- LOC104427641 (coiled-coil domain-containing protein SCD2)
- LOC104453551 (coiled-coil domain-containing protein SCD2)

Vesicle trafficking > exocytic trafficking > exocytosis regulation > regulatory protein (SCAMP) (4):
LOC104424869, LOC104442382, Eucgr.L01445, LOC104445317

Vesicle trafficking > exocytic trafficking > exocytosis regulation > regulatory protein (NERD1) (1):
- LOC104422733 (uncharacterized LOC104422733)
